# Terpenoid backbone biosynthesis - Lates calcarifer (barramundi perch)
KEGG pathway lcf00900
Organism: Lates calcarifer (barramundi perch) (Eukaryotes > Animals > Fishes > other Teleostei)
Derived from the reference map by orthology, which does not show that the pathway is active here.
Class: Metabolism > Metabolism of terpenoids and polyketides

[C5 isoprenoid biosynthesis, mevalonate pathway (module M00095, complete in this genome)]
1) Acetyl-CoA <=> Acetoacetyl-CoA. 2 Acetyl-CoA <=> CoA + Acetoacetyl-CoA (R00238, EC 2.3.1.9). Catalysed by acetyl-CoA C-acetyltransferase: acat2 (108883119), acat1 (108894025).
2) Acetoacetyl-CoA + Acetyl-CoA => (S)-3-Hydroxy-3-methylglutaryl-CoA. (S)-3-Hydroxy-3-methylglutaryl-CoA + CoA <=> Acetyl-CoA + H2O + Acetoacetyl-CoA (R01978, EC 2.3.3.10). Catalysed by hydroxymethylglutaryl-CoA synthase: hmgcs1 (108877710).
3) (S)-3-Hydroxy-3-methylglutaryl-CoA => (R)-Mevalonate. (R)-Mevalonate + CoA + 2 NADP+ <=> (S)-3-Hydroxy-3-methylglutaryl-CoA + 2 NADPH + 2 H+ (R02082, EC 1.1.1.34). Catalysed by hydroxymethylglutaryl-CoA reductase (NADPH): 108873800, hmgcra (108878542).
4) (R)-Mevalonate => (R)-5-Phosphomevalonate. ATP + (R)-Mevalonate <=> ADP + (R)-5-Phosphomevalonate (R02245, EC 2.7.1.36). Catalysed by mevalonate kinase: mvk (108878125).
5) (R)-5-Phosphomevalonate => (R)-5-Diphosphomevalonate. ATP + (R)-5-Phosphomevalonate <=> ADP + (R)-5-Diphosphomevalonate (R03245, EC 2.7.4.2). Catalysed by phosphomevalonate kinase: pmvk (108884702).
6) (R)-5-Diphosphomevalonate => Isopentenyl diphosphate. ATP + (R)-5-Diphosphomevalonate <=> ADP + Orthophosphate + Isopentenyl diphosphate + CO2 (R01121, EC 4.1.1.33). Catalysed by diphosphomevalonate decarboxylase: mvda (108877825).
7) Isopentenyl diphosphate <=> Dimethylallyl diphosphate (R01123, EC 5.3.3.2). Catalysed by isopentenyl-diphosphate Delta-isomerase: idi1 (108898279).

[C10-C20 isoprenoid biosynthesis, non-plant eukaryotes (module M00367, complete in this genome)]
1) Dimethylallyl diphosphate + Isopentenyl diphosphate => Geranyl diphosphate. Dimethylallyl diphosphate + Isopentenyl diphosphate <=> Diphosphate + Geranyl diphosphate (R01658, EC 2.5.1.1). Catalysed by farnesyl diphosphate synthase: fdps (108885928); geranylgeranyl diphosphate synthase, type III: ggps1 (108885800).
2) Geranyl diphosphate + Isopentenyl diphosphate => trans,trans-Farnesyl diphosphate. Geranyl diphosphate + Isopentenyl diphosphate <=> Diphosphate + trans,trans-Farnesyl diphosphate (R02003, EC 2.5.1.10). Catalysed by farnesyl diphosphate synthase: fdps; geranylgeranyl diphosphate synthase, type III: ggps1.
3) trans,trans-Farnesyl diphosphate + Isopentenyl diphosphate => Geranylgeranyl diphosphate. trans,trans-Farnesyl diphosphate + Isopentenyl diphosphate <=> Diphosphate + Geranylgeranyl diphosphate (R02061, EC 2.5.1.29). Catalysed by geranylgeranyl diphosphate synthase, type III: ggps1.

[Further reactions]
* trans,trans-Farnesyl diphosphate => ditrans,polycis-Polyprenyl diphosphate. trans,trans-Farnesyl diphosphate + n Isopentenyl diphosphate <=> ditrans,polycis-Polyprenyl diphosphate + n Diphosphate (R05556, EC 2.5.1.87). Catalysed by ditrans,polycis-polyprenyl diphosphate synthase: dhdds (108899452); dehydrodolichyl diphosphate syntase complex subunit NUS1: nus1 (108899340).
* trans,trans-Farnesyl diphosphate => all-trans-Decaprenyl diphosphate. trans,trans-Farnesyl diphosphate + 7 Isopentenyl diphosphate <=> all-trans-Decaprenyl diphosphate + 7 Diphosphate (R09249, EC 2.5.1.91). Catalysed by decaprenyl-diphosphate synthase subunit 1: pdss1 (108899998); decaprenyl-diphosphate synthase subunit 2: pdss2 (108896173).
* trans,trans-Farnesyl diphosphate => S-Farnesyl protein. trans,trans-Farnesyl diphosphate + Protein-cysteine <=> S-Farnesyl protein + Diphosphate (R09844, EC 2.5.1.58). Catalysed by protein farnesyltransferase subunit beta: fntb (108887265); protein farnesyltransferase/geranylgeranyltransferase type-1 subunit alpha: fnta (108878782).
* S-Farnesyl protein => Protein C-terminal S-farnesyl-L-cysteine. S-Farnesyl protein + H2O <=> Protein C-terminal S-farnesyl-L-cysteine + Peptide (R09845, EC 3.4.24.84). Catalysed by STE24 endopeptidase: zmpste24 (108874958); intramembrane prenyl-peptidase: rce1a (108879729), 108893236, 108895254.
* Protein C-terminal S-farnesyl-L-cysteine => Protein C-terminal S-farnesyl-L-cysteine methyl ester. S-Adenosyl-L-methionine + Protein C-terminal S-farnesyl-L-cysteine <=> S-Adenosyl-L-homocysteine + Protein C-terminal S-farnesyl-L-cysteine methyl ester (R04496, EC 2.1.1.100). Catalysed by protein-S-isoprenylcysteine O-methyltransferase: icmt (108900467).
* Farnesylcysteine => 2-trans,6-trans-Farnesal. Farnesylcysteine + Oxygen + H2O <=> 2-trans,6-trans-Farnesal + L-Cysteine + Hydrogen peroxide (R09562, EC 1.8.3.5, 1.8.3.6). Catalysed by prenylcysteine oxidase / farnesylcysteine lyase: pcyox1 (108879214), 108893957.

[Modules complete in this genome]
* C10-C20 isoprenoid biosynthesis, non-plant eukaryotes (M00367)
* C5 isoprenoid biosynthesis, mevalonate pathway (M00095)
